Tetrahydrobiopterin biosynthesis in Chelonia mydas

Class: Cofactor biosynthesis. Proteins placed by automatic annotation (unreviewed entries).

Member: carotenoid 9,10-dioxygenase (EC 1.14.99.n4); carotenoid-9',10'-cleaving dioxygenase (EC 1.13.11.71). Genes: UY3_07713 (M7BSR4)
  all-trans-10'-apo-beta-carotenal + O2 = beta-ionone + 4,9-dimethyldodeca-2,4,6,8,10-pentaenedial [RHEA:68452]
  (3R)-3-hydroxy-10'-apo-beta-carotenal + O2 = 4,9-dimethyldodeca-2,4,6,8,10-pentaenedial + (3R)-hydroxy-beta-ionone [RHEA:68424]
  lutein + O2 = (3R,6R)-hydroxy-alpha-ionone + (3R)-3-hydroxy-10'-apo-beta-carotenal [RHEA:68428]
  (3R,6R)-3-hydroxy-10'-apo-alpha-carotenal + O2 = (3R,6R)-hydroxy-alpha-ionone + 4,9-dimethyldodeca-2,4,6,8,10-pentaenedial [RHEA:68436]
  13-cis-lycopene + O2 = 13-cis-10'-apo-lycopenal + (3E,5E)-6,10-dimethylundeca-3,5,9-trien-2-one [RHEA:68448]
  lutein + O2 = (3R,6R)-3-hydroxy-10'-apo-alpha-carotenal + (3R)-hydroxy-beta-ionone [RHEA:68432]
  all-trans-zeaxanthin + 2 O2 = 4,9-dimethyldodeca-2,4,6,8,10-pentaenedial + 2 (3R)-hydroxy-beta-ionone [RHEA:26393]
  5-cis-lycopene + O2 = 5-cis-10'-apo-lycopenal + (3E,5E)-6,10-dimethylundeca-3,5,9-trien-2-one [RHEA:68444]
  beta-cryptoxanthin + O2 = all-trans-10'-apo-beta-carotenal + (3R)-hydroxy-beta-ionone [RHEA:68440]
  all-trans-zeaxanthin + O2 = (3R)-3-hydroxy-10'-apo-beta-carotenal + (3R)-hydroxy-beta-ionone [RHEA:68104]
  all-trans-beta-carotene + O2 = beta-ionone + all-trans-10'-apo-beta-carotenal [RHEA:26389]
